One subsystem of Gut microbiome atlas model msp_0987, a genome-scale metabolic model of unclassified Bacteroidales (metagenomic species pangenome msp_0987): 18 reactions.
The model file names no subsystems; reactions are grouped by the subsystem or pathway that their identifiers have in BiGG, VMH, KEGG or MetaCyc, so a group may be only a fragment of its pathway.

- ATP + H+ + L-Tyrosine + tRNA(Tyr) => PPi + AMP + L-Tyrosyl-tRNA(Tyr) in the cytosol. L-Tyrosine:tRNA(Tyr) ligase (AMP-forming) (EC 6.1.1.1), no gene assigned.
- ATP + L-Alanine + H+ + tRNA(Ala) => PPi + AMP + L-Alanyl-tRNA in the cytosol. L-Alanine:tRNA(Ala) ligase (AMP-forming) (EC 6.1.1.7), no gene assigned.
- ATP + L-Arginine + H+ + tRNA(Arg) => PPi + AMP + L-Arginyl-tRNA in the cytosol. L-Arginine:tRNA(Arg) ligase (AMP-forming) (EC 6.1.1.19), no gene assigned.
- ATP + H+ + L-Asparagine + tRNA(Asn) => PPi + AMP + Asn-tRNA(Asn) in the cytosol. L-Asparagine:tRNA(Asn) ligase (AMP-forming) (EC 6.1.1.22), no gene assigned.
- ATP + H+ + L-Cysteine + tRNA(Cys) => PPi + AMP + L-Cysteinyl-tRNA(Cys) in the cytosol. L-Cysteine:tRNA(Cys) ligase (AMP-forming) (EC 6.1.1.16), no gene assigned.
- ATP + L-Glutamine + H+ + tRNA(Gln) => PPi + AMP + Gln-tRNA(Gln) in the cytosol. L-Glutamine:tRNA(Gln) ligase (AMP-forming) (EC 6.1.1.18), no gene assigned.
- ATP + Glycine + H+ + tRNA(Gly) => PPi + AMP + Glycyl-tRNA(Gly) in the cytosol. Glycine:tRNA(Gly) ligase (AMP-forming) (EC 6.1.1.14), no gene assigned.
- ATP + H+ + L-Histidine + tRNA(His) => PPi + AMP + L-Histidyl-tRNA(His) in the cytosol. L-Histidine:tRNA(His) ligase (AMP-forming) (EC 6.1.1.21), no gene assigned.
- ATP + H+ + L-Isoleucine + tRNA(Ile) => PPi + AMP + L-Isoleucyl-tRNA(Ile) in the cytosol. L-Isoleucine:tRNA(Ile) ligase (AMP-forming) (EC 6.1.1.5), no gene assigned.
- ATP + H+ + L-Leucine + tRNA(Leu) => PPi + AMP + L-Leucyl-tRNA in the cytosol. L-Leucine:tRNA(Leu) ligase (AMP-forming) (EC 6.1.1.4), no gene assigned.
- ATP + L-Methionine + H+ + tRNA(Met) => PPi + AMP + L-Methionyl-tRNA in the cytosol. L-Methionine:tRNAMet ligase (AMP-forming) (EC 6.1.1.10), no gene assigned.
- ATP + L-Phenylalanine + H+ + tRNA(Phe) => PPi + AMP + L-Phenylalanyl-tRNA(Phe) in the cytosol. L-Phenylalanine:tRNA(Ala) ligase (AMP-forming) (EC 6.1.1.20), no gene assigned.
- ATP + H+ + L-Proline + tRNA(Pro) => PPi + AMP + L-Prolyl-tRNA(Pro) in the cytosol. L-Proline:tRNA(Pro) ligase (AMP-forming) (EC 6.1.1.15), no gene assigned.
- ATP + L-Serine + tRNA(Ser) => PPi + AMP + L-Seryl-tRNA(Ser) in the cytosol. L-Serine:tRNA(Ser) ligase (AMP-forming) (EC 6.1.1.11), no gene assigned.
- ATP + L-Threonine + tRNA(Thr) => PPi + AMP + L-Threonyl-tRNA(Thr) in the cytosol. L-Threonine:tRNA(Thr) ligase (AMP-forming) (EC 6.1.1.3), no gene assigned.
- ATP + L-Tryptophan + H+ + tRNA(Trp) => PPi + AMP + L-Tryptophanyl-tRNA(Trp) in the cytosol. L-Tryptophan -tRNA(Trp) ligase (AMP-forming) (EC 6.1.1.2), no gene assigned.
- ATP + H+ + L-Valine + tRNA(Val) => PPi + AMP + L-Valyl-tRNA(Val) in the cytosol. L-Valine:tRNAVal ligase (AMP-forming) (EC 6.1.1.9), no gene assigned.
- ATP + L-Aspartate + H+ + tRNA(Asp) => PPi + AMP + L-Aspartyl-tRNA(Asp) in the cytosol. L-Aspartate:tRNA(Asp) ligase (AMP-forming) (EC 6.1.1.12, 6.1.1.23), no gene assigned.

Subsystem: Aminoacyl-tRNA biosynthesis